Sp_086330_pntz targets
Spinacia oleracea, PlantRegMap

Method: promoter scan with the factor's binding motif, no further support

Genes with the motif in their promoter (1874):
Sp_000100_icuw, Sp_000970_mtuh, Sp_001010_kkur, Sp_001030_gakn, Sp_001070_untf, Sp_001261z44, Sp_001460_fxpa, Sp_001700_ocqy, Sp_001930_qmgc, Sp_001981z75, Sp_002140_dytf, Sp_002260_zuye, Sp_002320_eapm, Sp_002520_pwqi, Sp_002630_fnqz, Sp_002770_drpg, Sp_002800_imqg, Sp_002820_irxf, Sp_002840_ptkc, Sp_002850_zjpf, Sp_002971z100, Sp_003020_mejr, Sp_003061z107, Sp_003120_eofh, Sp_003490_gkhc,
Sp_003670_wtmq, Sp_003770_sckh, Sp_003900_zahq, Sp_004040_opua, Sp_004130_fafw, Sp_004270_eaaq, Sp_004330_nyge, Sp_004431z140, Sp_004601z158, Sp_004630_eexy, Sp_004750_yxrk, Sp_005030_fqaq, Sp_005180_qwsn, Sp_005240_emgd, Sp_005331z178, Sp_005341z232, Sp_005341z249, Sp_005341z282, Sp_005351z364, Sp_006030_fgug, Sp_006660_zjzh, Sp_007190_zwsm, Sp_007341z441, Sp_007370_otgr, Sp_007500_zpkm,
Sp_008341z472, Sp_008500_nhzm, Sp_008511z482, Sp_008630_yozc, Sp_008950_ydhg, Sp_008990_hyhf, Sp_009020_herf, Sp_009060_yaii, Sp_009250_pijj, Sp_009270_ciun, Sp_009741z509, Sp_009841z511, Sp_009960_hwsh, Sp_010010_hteg, Sp_010291z538, Sp_010440_mfgu, Sp_010520_usnw, Sp_010530_ogiz, Sp_010581z550, Sp_010700_yous, Sp_010900_ecsz, Sp_010960_kupt, Sp_010981z573, Sp_010981z576, Sp_011010_pdgt,
Sp_011120_dart, Sp_011150_sonq, Sp_011391z590, Sp_011410_jgxg, Sp_011520_xmqu, Sp_011600_sdci, Sp_011730_wzdm, Sp_011850_cnun, Sp_011910_fsht, Sp_012240_ithp, Sp_012360_yosi, Sp_012481z626, Sp_012710_gipc, Sp_013020_ymfs, Sp_013101z642, Sp_013161z645, Sp_013421z662, Sp_013520_aqcr, Sp_013600_ykyx, Sp_013720_ncsj, Sp_013821z673, Sp_014150_cozg, Sp_014231z684, Sp_014350_kqpa, Sp_014570_pomf,
Sp_014860_nywc, Sp_014900_wney, Sp_014990_uemc, Sp_015000_rfif, Sp_015110_wyut, Sp_015440_ztks, Sp_015471z720, Sp_015670_kqdf, Sp_015811z725, Sp_015820_qrno, Sp_016210_euey, Sp_016240_sttm, Sp_016330_ricu, Sp_016400_ayfp, Sp_016630_qsrj, Sp_016760_tmnk, Sp_016820_jmos, Sp_016871z755, Sp_017161z765, Sp_017300_qyff, Sp_017441z770, Sp_017510_jcoz, Sp_017690_hdmm, Sp_017960_audu, Sp_018010_ijeo,
Sp_018050_nmgn, Sp_018160_rghs, Sp_018270_zrqs, Sp_018350_jswu, Sp_018560_fpxq, Sp_018600_jxnh, Sp_018920_ffzh, Sp_018921z813, Sp_018950_ishy, Sp_019040_hzri, Sp_019131z826, Sp_019140_njgh, Sp_019160_mjmc, Sp_019180_dnff, Sp_019390_hzqq, Sp_019800_duqp, Sp_019890_gtps, Sp_019970_nesm, Sp_020100_pjjj, Sp_020130_ktkn, Sp_020320_urfk, Sp_020380_qzez, Sp_020440_kozk, Sp_020640_yect, Sp_020680_pzuk,
Sp_020700_ugoy, Sp_020740_dtpq, Sp_020881z855, Sp_021320_xnht, Sp_021341z870, Sp_021360_nhqu, Sp_021371z873, Sp_021530_yhpc, Sp_021640_qzxi, Sp_022190_xmyj, Sp_022200_ghqt, Sp_022310_kwek, Sp_022400_gmre, Sp_022430_sirm, Sp_022540_rgei, Sp_022610_ktnh, Sp_022620_zkhs, Sp_022880_rfsx, Sp_022920_cfot, Sp_022970_wtgz, Sp_023121z907, Sp_023121z908, Sp_023121z909, Sp_023320_kmqu, Sp_023410_irmr,
Sp_023540_uhkk, Sp_023640_nrmo, Sp_023831z932, Sp_023880_hrdc, Sp_023920_ennd, Sp_024620_azdi, Sp_024640_csri, Sp_024720_unac, Sp_024751z967, Sp_024810_spdf, Sp_024820_ycrm, Sp_025171z974, Sp_025290_xunu, Sp_025390_xzmd, Sp_025470_torf, Sp_025680_twyh, Sp_025720_ixcj, Sp_025910_ndto, Sp_026110_ncmd, Sp_026240_zxte, Sp_026311z1012, Sp_026360_oqmo, Sp_026370_zdwu, Sp_026400_qwkq, Sp_026740_zmhq,
Sp_027070_imrk, Sp_027080_gigo, Sp_027270_sgyf, Sp_027460_enmw, Sp_027490_oqoo, Sp_027530_exzs, Sp_027540_neya, Sp_027620_xdmn, Sp_027660_rpqn, Sp_027731z1047, Sp_027750_htmz, Sp_027800_iwai, Sp_027820_izyz, Sp_027860_dypr, Sp_027940_ssgd, Sp_028080_hieu, Sp_028190_kowp, Sp_028610_urrz, Sp_028780_nzag, Sp_028910_ajzm, Sp_029050_ihfa, Sp_029171z1083, Sp_029380_acxn, Sp_029381z1096, Sp_029400_uopx,
Sp_029540_pzqj, Sp_029700_yaea, Sp_029810_xuga, Sp_029920_ntjt, Sp_030100_idog, Sp_030281z1124, Sp_030310_oduc, Sp_030530_fhif, Sp_030551z1130, Sp_030641z1138, Sp_030670_kowi, Sp_030740_ahme, Sp_030790_caog, Sp_030810_afsm, Sp_030821z1142, Sp_030970_xohc, Sp_031150_difx, Sp_031190_zgfh, Sp_031290_kenz, Sp_031860_mzyx, Sp_032020_ygrf, Sp_032050_xtey, Sp_032460_cjhx, Sp_032470_rygy, Sp_032480_nkaz,
Sp_032530_upxf, Sp_032540_yzdj, Sp_032911z1185, Sp_033140_tpms, Sp_033230_yrso, Sp_033320_hokq, Sp_033410_tdme, Sp_033530_kqhf, Sp_033671z1214, Sp_033790_xwzy, Sp_034040_wzsj, Sp_034161z1248, Sp_034161z1252, Sp_034161z1253, Sp_034161z1255, Sp_034161z1267, Sp_034161z1269, Sp_034161z1284, Sp_034161z1285, Sp_034161z1302, Sp_034161z1303, Sp_034650_atqa, Sp_034990_pexn, Sp_035040_tnti, Sp_035150_qgmo,
Sp_035160_foea, Sp_035270_ydmz, Sp_035291z1357, Sp_035310_pmna, Sp_035711z1378, Sp_035750_axpp, Sp_036020_cpij, Sp_036291z1397, Sp_036291z1398, Sp_036461z1406, Sp_036860_fynj, Sp_036890_xghz, Sp_036970_ppca, Sp_037110_jhxt, Sp_037140_nteo, Sp_037210_tmuz, Sp_037320_shdz, Sp_037530_uqpo, Sp_037581z1435, Sp_037610_xrnu, Sp_037651z1440, Sp_037651z1441, Sp_037680_fxrq, Sp_038080_erij, Sp_038121z1450,
Sp_038320_pncp, Sp_038340_krtz, Sp_038380_qgwf, Sp_038450_kxoo, Sp_038740_sosp, Sp_038860_rqko, Sp_038940_okyu, Sp_038950_zadp, Sp_038980_qdyy, Sp_039600_nsgq, Sp_039840_utkd, Sp_040080_ycdi, Sp_040131z1504, Sp_040230_zngs, Sp_040280_suma, Sp_040330_odjx, Sp_040621z1514, Sp_040660_isdo, Sp_040730_tmaj, Sp_040810_ttts, Sp_040830_dnry, Sp_040890_gynr, Sp_041080_rmic, Sp_041141z1529, Sp_041660_tzya,
Sp_042031z1588, Sp_042061z1590, Sp_042110_cmmu, Sp_042280_dfgw, Sp_042340_zzmq, Sp_042480_ftnr, Sp_042520_xnnt, Sp_042980_unnz, Sp_043021z1635, Sp_043180_ctxq, Sp_043400_cqef, Sp_043460_ship, Sp_043980_wcsz, Sp_044540_hfxq, Sp_044590_aoey, Sp_044660_yikp, Sp_045041z1699, Sp_045080_nssr, Sp_045100_gdut, Sp_045360_oedz, Sp_045470_sewy, Sp_045540_ymir, Sp_045600_uuku, Sp_045790_ytow, Sp_045890_wngw,
Sp_046340_hjfw, Sp_046391z1725, Sp_046461z1728, Sp_046640_anrd, Sp_046720_mphz, Sp_046790_akhu, Sp_046890_gqud, Sp_047060_ywid, Sp_047200_pudk, Sp_047240_pefp, Sp_047410_ssin, Sp_047970_yhhz, Sp_048070_qnuu, Sp_048141z1769, Sp_048160_pwws, Sp_048260_sjpt, Sp_048281z1772, Sp_048390_tepd, Sp_048481z1774, Sp_048540_ejsq, Sp_048620_tqpy, Sp_048661z1781, Sp_049070_gueh, Sp_049180_hgfp, Sp_049310_oomt,
Sp_049750_oher, Sp_049760_rnme, Sp_050290_ksim, Sp_050330_orqe, Sp_050700_titm, Sp_050800_dhra, Sp_050860_jeit, Sp_051071z1858, Sp_051090_mkpk, Sp_051190_rgtw, Sp_051320_twma, Sp_051500_xomr, Sp_051570_gnyk, Sp_051660_mood, Sp_051780_hzfq, Sp_051790_kwtw, Sp_052090_haoz, Sp_052190_xeeq, Sp_052440_gasq, Sp_052630_emjn, Sp_052670_kzxq, Sp_052820_usow, Sp_052870_ndha, Sp_052970_mopz, Sp_053061z1922,
Sp_053170_mayi, Sp_053770_jxfc, Sp_053780_uuhg, Sp_054060_txif, Sp_054090_ppje, Sp_054261z1970, Sp_054280_isrr, Sp_054461z1979, Sp_054561z1987, Sp_054780_eemm, Sp_054800_jnue, Sp_054820_cjoo, Sp_054880_irjj, Sp_054990_gugu, Sp_055000_ytgi, Sp_055071z1995, Sp_055200_yjzn, Sp_055310_naxu, Sp_055520_oqtk, Sp_055530_kksp, Sp_055620_kwhr, Sp_055930_nwqt, Sp_056150_tfii, Sp_056611z2041, Sp_056821z2047,
Sp_056851z2052, Sp_056861z2054, Sp_056930_xtkr, Sp_057180_augi, Sp_057270_jteo, Sp_057280_dzei, Sp_057570_pnqm, Sp_057661z2085, Sp_057690_eaaf, Sp_057810_xgis, Sp_058000_omdg, Sp_058010_dwch, Sp_058031z2100, Sp_058140_ioue, Sp_058640_rgzp, Sp_058670_qgqi, Sp_058991z2130, Sp_059520_jikp, Sp_059521z2138, Sp_059600_jsre, Sp_059850_opye, Sp_059920_sjiu, Sp_060281z2164, Sp_060320_spdt, Sp_060380_arsd,
Sp_060420_defs, Sp_060490_xmty, Sp_060610_zcnc, Sp_060630_hupu, Sp_060680_phqp, Sp_060790_sfmz, Sp_060830_eujq, Sp_060870_ayep, Sp_061130_syzx, Sp_061340_haje, Sp_061390_dzrw, Sp_061651z2194, Sp_061680_wirm, Sp_061951z2208, Sp_062270_fxhy, Sp_062470_oopk, Sp_062490_fcjh, Sp_062541z2221, Sp_062660_tkzf, Sp_062711z2231, Sp_062960_pece, Sp_063021z2235, Sp_063050_ujup, Sp_063140_zgkh, Sp_063200_nzqo,
Sp_063361z2241, Sp_063380_prjc, Sp_063390_owso, Sp_063400_qmxz, Sp_063600_zajg, Sp_063611z2248, Sp_063961z2267, Sp_064090_phdg, Sp_064540_npwa, Sp_064570_rfwn, Sp_065481z2317, Sp_065580_xogu, Sp_065700_esgu, Sp_065990_pxds, Sp_066060_piqn, Sp_066140_rgkm, Sp_066210_xohp, Sp_066410_tkyk, Sp_066411z2344, Sp_066441z2347, Sp_066501z2349, Sp_066540_tokc, Sp_066970_zmxi, Sp_067180_yuqe, Sp_067200_ccqz,
Sp_067580_pkaj, Sp_067610_guty, Sp_067670_petd, Sp_068000_dsra, Sp_068220_fokn, Sp_068260_fhxg, Sp_069410_tkgp, Sp_069940_xpeh, Sp_069980_emke, Sp_070310_ryxi, Sp_070360_uwzc, Sp_070420_esfq, Sp_070460_nzne, Sp_070570_cxmp, Sp_070571z2456, Sp_070820_neqh, Sp_071140_msry, Sp_071221z2478, Sp_071280_fxgu, Sp_071300_xeww, Sp_071471z2487, Sp_071650_wwyd, Sp_071690_nyxs, Sp_071901z2507, Sp_071911z2513,
Sp_071941z2517, Sp_071960_gkqx, Sp_072020_rukc, Sp_072280_jkte, Sp_072411z2536, Sp_072590_smpz, Sp_072610_ptgz, Sp_072840_zzux, Sp_072900_dodw, Sp_073150_yskr, Sp_073240_zxkt, Sp_073270_hmaq, Sp_073400_mxdi, Sp_073460_dikm, Sp_073720_zoow, Sp_073780_mqpu, Sp_073900_qpfh, Sp_074210_aukk, Sp_074220_aqsi, Sp_074250_rnza, Sp_074270_cewf, Sp_074330_kxgo, Sp_074440_hftq, Sp_074520_sjsc, Sp_074601z2596,
Sp_074631z2598, Sp_075020_qtfe, Sp_075110_fjfd, Sp_075210_mcum, Sp_075281z2638, Sp_075480_mxiu, Sp_075520_mfdc, Sp_075531z2656, Sp_075531z2657, Sp_076150_qipo, Sp_076420_aypm, Sp_076690_ejcm, Sp_076960_nxdf, Sp_077140_dpes, Sp_077191z2683, Sp_077290_fgmt, Sp_077530_kknz, Sp_077790_mhhm, Sp_077810_xcxt, Sp_077820_wwkk, Sp_077871z2693, Sp_078030_wunc, Sp_078061z2703, Sp_078311z2707, Sp_078350_kwjf,
Sp_078421z2713, Sp_078430_ccwd, Sp_078460_efik, Sp_078590_xwso, Sp_079010_wfec, Sp_079050_yjpi, Sp_079241z2749, Sp_079260_kmfz, Sp_079370_koth, Sp_079460_twus, Sp_079621z2760, Sp_079740_qmqu, Sp_079801z2772, Sp_080240_hwcy, Sp_080341z2790, Sp_080350_zswx, Sp_080401z2795, Sp_080500_tiou, Sp_080521z2800, Sp_080620_dapy, Sp_080650_ehkf, Sp_080661z2811, Sp_080670_dyjt, Sp_081010_gkdd, Sp_081060_eoth,
Sp_081100_drhk, Sp_081461z2851, Sp_081501z2854, Sp_081601z2871, Sp_081601z2872, Sp_081660_phew, Sp_081700_neck, Sp_081780_aspu, Sp_081880_ocpx, Sp_081900_gyfp, Sp_081940_cjmz, Sp_081990_ffgm, Sp_082160_syma, Sp_082170_noen, Sp_082400_wspk, Sp_082440_admm, Sp_082701z2913, Sp_082730_soqj, Sp_082781z2915, Sp_082820_djto, Sp_082890_owak, Sp_083100_roai, Sp_083160_owmx, Sp_083240_fasi, Sp_083450_fetr,
Sp_083461z2971, Sp_083530_gyrt, Sp_083541z2976, Sp_083760_gqey, Sp_083831z2981, Sp_083840_scqm, Sp_084220_yxac, Sp_084300_nxga, Sp_084500_wzxp, Sp_084590_xpse, Sp_084741z3000, Sp_084800_sqmq, Sp_085160_qgsj, Sp_085300_mpin, Sp_085390_raxs, Sp_085400_xghc, Sp_085420_cxcf, Sp_085590_hasx, Sp_085691z3034, Sp_085781z3041, Sp_085820_zuqu, Sp_085870_uura, Sp_086140_xhcg, Sp_086300_wkii, Sp_086550_yupm,
Sp_086880_uykw, Sp_087070_jozj, Sp_087090_ocij, Sp_087180_acrw, Sp_087240_sodh, Sp_087320_osjm, Sp_087621z3101, Sp_087720_jeay, Sp_087760_osnh, Sp_087830_wkjn, Sp_087900_kyzu, Sp_088090_kojk, Sp_088210_yejz, Sp_088450_jqxr, Sp_088471z3128, Sp_088631z3131, Sp_088700_tjye, Sp_088940_ipna, Sp_089040_oqme, Sp_089380_hiyf, Sp_089410_rmse, Sp_089750_scwm, Sp_089980_qstf, Sp_089990_zsnz, Sp_090000_fump,
Sp_090061z3169, Sp_090070_ddgc, Sp_090160_noes, Sp_090271z3176, Sp_090450_azqr, Sp_090571z3193, Sp_090670_grmq, Sp_090690_mtjc, Sp_090761z3203, Sp_090761z3204, Sp_090840_uyke, Sp_090971z3214, Sp_091060_hzji, Sp_091121z3233, Sp_091560_torw, Sp_092311z3275, Sp_092311z3289, Sp_092311z3291, Sp_092311z3292, Sp_092490_pzfu, Sp_092700_ujtc, Sp_092710_uerk, Sp_092711z3311, Sp_092820_zeso, Sp_092840_ushx,
Sp_092860_cafz, Sp_092861z3317, Sp_092950_kwdz, Sp_092960_pyfm, Sp_093031z3322, Sp_093070_spya, Sp_093160_suzj, Sp_093191z3329, Sp_093281z3333, Sp_093500_zfeu, Sp_093650_uxgn, Sp_093740_gssh, Sp_093910_ngfy, Sp_093971z3363, Sp_093980_gdzd, Sp_094120_ffny, Sp_094500_mmgf, Sp_094600_ngrt, Sp_094690_agrf, Sp_094790_hjow, Sp_094870_eyma, Sp_094900_esro, Sp_094960_wdcj, Sp_095200_hage, Sp_095410_jdrt,
Sp_095450_gmci, Sp_095801z3426, Sp_095880_fhcj, Sp_096080_jccu, Sp_096131z3440, Sp_096230_omjr, Sp_096381z3444, Sp_096720_tgee, Sp_096860_zftn, Sp_096870_jxdz, Sp_096960_nunp, Sp_096991z3482, Sp_097050_rxdn, Sp_097160_mhkh, Sp_097180_pkgj, Sp_097240_mgoi, Sp_097250_jgor, Sp_097310_azsm, Sp_097441z3502, Sp_097520_mpfi, Sp_097751z3513, Sp_097810_qfwg, Sp_098011z3518, Sp_098370_mugh, Sp_098560_twrn,
Sp_098870_crhf, Sp_098880_zoor, Sp_098960_inrn, Sp_099231z3584, Sp_099401z3586, Sp_099420_cryq, Sp_099620_dhhx, Sp_099680_wwwg, Sp_099971z3614, Sp_100000_qogx, Sp_100030_amoz, Sp_100090_nptc, Sp_100160_pzrw, Sp_100260_xszx, Sp_100511z3631, Sp_100601z3632, Sp_101020_qqhd, Sp_101070_nywi, Sp_101270_aqzn, Sp_101721z3684, Sp_101920_hmmn, Sp_101990_wdct, Sp_102211z3700, Sp_102260_pxof, Sp_102340_jscp,
Sp_102410_pcyi, Sp_102491z3711, Sp_103020_cjcu, Sp_103060_kxsy, Sp_103110_tfhm, Sp_103640_nrrm, Sp_103751z3760, Sp_104020_dmho, Sp_104170_pefi, Sp_104210_akai, Sp_104240_qrti, Sp_104270_euod, Sp_104340_fmow, Sp_104600_zfuw, Sp_104631z3787, Sp_104671z3788, Sp_104720_qane, Sp_104870_feuh, Sp_104871z3799, Sp_104921z3802, Sp_105151z3809, Sp_105270_kyxt, Sp_105310_rtnd, Sp_105600_htde, Sp_105770_nwix,
Sp_105850_nwow, Sp_105870_tkaa, Sp_105880_fpko, Sp_106070_azsn, Sp_106200_pssf, Sp_106210_sxxw, Sp_106290_fowu, Sp_106730_fifp, Sp_106820_hfjp, Sp_106861z3867, Sp_106881z3869, Sp_107030_qzia, Sp_107120_krup, Sp_107171z3890, Sp_107230_jqya, Sp_107311z3958, Sp_107590_ruze, Sp_107690_nynh, Sp_107700_pwea, Sp_107981z3997, Sp_108420_xrzx, Sp_108570_tzfj, Sp_108820_jgjc, Sp_108881z4042, Sp_108980_apme,
Sp_109370_tizm, Sp_109880_nxyz, Sp_109890_iffq, Sp_110171z4099, Sp_110370_heut, Sp_110380_hdex, Sp_110680_hdit, Sp_110701z4127, Sp_110830_qnkm, Sp_110910_jjwu, Sp_111021z4155, Sp_111021z4156, Sp_111150_majo, Sp_111180_poxj, Sp_111301z4180, Sp_111430_dufz, Sp_111540_tund, Sp_111611z4210, Sp_112000_dhwu, Sp_112271z4241, Sp_112320_ppxr, Sp_112330_ttca, Sp_112340_phoc, Sp_112430_upws, Sp_112571z4247,
Sp_112800_jfpo, Sp_112890_ukka, Sp_113011z4291, Sp_113130_mrss, Sp_113160_gszh, Sp_113240_yfpc, Sp_113331z4305, Sp_113351z4306, Sp_113360_otkx, Sp_113500_qjcq, Sp_113610_ikjp, Sp_113640_ront, Sp_113910_mrsp, Sp_114000_dpwt, Sp_114080_otsd, Sp_114100_dtwd, Sp_114120_ohxf, Sp_114150_fkht, Sp_114160_oiaw, Sp_114170_xxfh, Sp_114250_wrmi, Sp_114280_igrk, Sp_114381z4337, Sp_114510_aqfg, Sp_114600_ceig,
Sp_114780_gyyu, Sp_114890_ozon, Sp_115051z4386, Sp_115080_zfrf, Sp_115141z4388, Sp_115430_soqt, Sp_115570_xgsy, Sp_115630_tzti, Sp_115760_hjrn, Sp_116060_nyst, Sp_116110_dayf, Sp_116220_huds, Sp_116430_znwo, Sp_116450_raxz, Sp_116580_ijih, Sp_116640_zaxe, Sp_116790_tknq, Sp_117131z4463, Sp_117240_axuq, Sp_117310_npsj, Sp_117320_wszr, Sp_117350_srim, Sp_117420_taea, Sp_117430_fgtx, Sp_117760_mxmy,
Sp_117920_sfpa, Sp_118040_wifa, Sp_118241z4507, Sp_118290_pynk, Sp_118310_xjcc, Sp_118400_rfrr, Sp_118790_qfwa, Sp_118890_znxn, Sp_119160_kgau, Sp_119180_scan, Sp_119310_shnn, Sp_119440_pgfh, Sp_119501z4541, Sp_119740_giyx, Sp_119830_cgak, Sp_119960_ioau, Sp_120021z4568, Sp_120030_zjcw, Sp_120131z4573, Sp_120230_fijg, Sp_120440_jeef, Sp_120510_zznh, Sp_120550_jjie, Sp_120560_wjhf, Sp_120580_jifi,
Sp_121020_pepw, Sp_121410_djex, Sp_121550_jwro, Sp_121630_dhqf, Sp_121691z4617, Sp_121880_xfpu, Sp_122330_tsdg, Sp_122340_dxwh, Sp_122420_mrfn, Sp_122430_axzn, Sp_122450_neft, Sp_122611z4657, Sp_122781z4663, Sp_123050_kqiy, Sp_123370_zcss, Sp_123560_nifm, Sp_123580_srsy, Sp_123750_cgwi, Sp_123900_ofde, Sp_124090_moyq, Sp_124100_hwdc, Sp_124160_mxyc, Sp_124300_epgn, Sp_124360_pdcp, Sp_124400_dnqu,
Sp_124461z4713, Sp_124540_tnfp, Sp_124580_ciwe, Sp_124610_oyzx, Sp_124660_fkoy, Sp_124750_mwcf, Sp_124800_ecyg, Sp_124870_psse, Sp_125430_mjqk, Sp_125510_edeh, Sp_125571z4753, Sp_125591z4756, Sp_125630_hyrp, Sp_125700_mqoc, Sp_125710_zyhf, Sp_126120_xsdm, Sp_126411z4796, Sp_126590_gogi, Sp_126900_eyuq, Sp_127160_ycty, Sp_127220_wxpg, Sp_127250_fgyr, Sp_127270_wskp, Sp_127310_gpid, Sp_127430_hnpx,
Sp_128170_kurc, Sp_128180_uxzd, Sp_128340_jksw, Sp_128610_rwxw, Sp_128960_yioi, Sp_128990_eikk, Sp_129210_pkck, Sp_129261z4918, Sp_129400_xstk, Sp_129510_nfsr, Sp_129880_qkmq, Sp_130010_hgyk, Sp_130081z4949, Sp_130171z4956, Sp_130220_kdkt, Sp_130500_pqnj, Sp_130610_tfyt, Sp_130700_pasz, Sp_131361z5011, Sp_131690_kgop, Sp_131781z5025, Sp_131870_cuad, Sp_131960_iyyr, Sp_132100_jifm, Sp_132280_cdhh,
Sp_132341z5046, Sp_132520_hogn, Sp_132571z5055, Sp_132611z5056, Sp_132930_yeqp, Sp_132981z5068, Sp_133051z5073, Sp_133060_anxg, Sp_133261z5082, Sp_133400_eehd, Sp_133641z5099, Sp_133950_hofp, Sp_134070_uhns, Sp_134131z5122, Sp_134180_nxim, Sp_134250_ddom, Sp_134880_epyd, Sp_134961z5146, Sp_135021z5151, Sp_135040_ugka, Sp_135041z5153, Sp_135130_nyag, Sp_135690_shns, Sp_135730_dxzz, Sp_135930_cwot,
Sp_135970_kkzt, Sp_136130_uewa, Sp_136550_udsa, Sp_136560_zghh, Sp_136650_fnef, Sp_137390_mtnq, Sp_137500_ijxa, Sp_137571z5261, Sp_137801z5267, Sp_137940_diqy, Sp_138020_nmwi, Sp_138060_mgam, Sp_138171z5276, Sp_138200_cziq, Sp_138270_atoy, Sp_138670_qdae, Sp_138700_rzmf, Sp_138870_ommo, Sp_139040_kgni, Sp_139310_tsjd, Sp_139600_xzpp, Sp_139830_zmqh, Sp_139860_twrq, Sp_139980_ffgr, Sp_140140_mgwa,
Sp_140241z5389, Sp_140441z5401, Sp_140840_ghqf, Sp_140860_cwtn, Sp_141080_afir, Sp_141081z5436, Sp_141261z5448, Sp_141270_csno, Sp_141330_juzx, Sp_141400_kxae, Sp_141730_smkp, Sp_141770_ksto, Sp_141940_sptx, Sp_141960_fgom, Sp_142060_eryj, Sp_142310_fwnd, Sp_142391z5483, Sp_142471z5488, Sp_142850_tiiy, Sp_142870_nomu, Sp_143030_jqaf, Sp_143120_neki, Sp_143340_qmaa, Sp_143341z5525, Sp_143370_jyrt,
Sp_143381z5526, Sp_143390_fqsm, Sp_143401z5537, Sp_143540_gccf, Sp_143870_rwgi, Sp_143900_sark, Sp_143920_ieak, Sp_144290_xgmr, Sp_144340_gfzg, Sp_144361z5585, Sp_144400_anzh, Sp_144571z5604, Sp_144670_xrwg, Sp_144790_iids, Sp_144990_xdcp, Sp_145131z5623, Sp_145250_xjdf, Sp_145401z5638, Sp_145420_cswk, Sp_145460_xzes, Sp_145480_mmjx, Sp_145620_xmrs, Sp_145740_gwrq, Sp_145811z5660, Sp_145820_yupu,
Sp_145850_imjh, Sp_145870_pnhm, Sp_145981z5670, Sp_146080_uigj, Sp_146201z5678, Sp_146281z5684, Sp_146450_cexc, Sp_146600_fyaj, Sp_146720_jshw, Sp_147290_ogoa, Sp_147860_royx, Sp_148090_aknk, Sp_148140_iayi, Sp_148211z5776, Sp_148280_ocia, Sp_148300_foyz, Sp_148320_zxus, Sp_148350_usqg, Sp_148410_oqmg, Sp_148411z5791, Sp_148500_xwia, Sp_148561z5821, Sp_148830_ukca, Sp_148990_xatp, Sp_149080_zjue,
Sp_149200_qhek, Sp_149241z5859, Sp_149260_rtuj, Sp_149801z5889, Sp_149940_zrou, Sp_149980_omsg, Sp_150031z5899, Sp_150321z5916, Sp_150370_daxp, Sp_150400_daok, Sp_150590_jesg, Sp_150740_rnyx, Sp_151341z5953, Sp_151380_erdj, Sp_151500_qqkn, Sp_151690_ecmj, Sp_151850_uemg, Sp_152030_dpfs, Sp_152110_cuyk, Sp_152180_kqjy, Sp_152210_zzfq, Sp_152520_kxxh, Sp_152901z6032, Sp_153021z6044, Sp_153070_qwdp,
Sp_153090_pzof, Sp_153160_pxhz, Sp_153170_cpzc, Sp_153190_fwtz, Sp_153380_yixq, Sp_153391z6053, Sp_153501z6056, Sp_153631z6062, Sp_153840_twpf, Sp_153890_npks, Sp_153900_iptn, Sp_153921z6082, Sp_154491z6115, Sp_154750_xahi, Sp_154920_okfa, Sp_154970_pked, Sp_155010_txmr, Sp_155181z6184, Sp_155190_zhtt, Sp_155210_rrwi, Sp_155331z6194, Sp_155480_iagh, Sp_155580_nawq, Sp_155770_umou, Sp_155780_nyks,
Sp_155920_gjdz, Sp_155951z6220, Sp_155960_dwki, Sp_156101z6244, Sp_156101z6261, Sp_156300_rakg, Sp_156570_taqr, Sp_156771z6298, Sp_157040_pzdo, Sp_157080_gupy, Sp_157301z6333, Sp_157351z6354, Sp_157361z6390, Sp_157500_pecd, Sp_157510_ayfy, Sp_157810_trws, Sp_157871z6416, Sp_158110_cxfz, Sp_158150_yjnh, Sp_158240_otnc, Sp_158260_wkku, Sp_158310_zffm, Sp_158330_yexk, Sp_158400_jtmy, Sp_158730_tdmj,
Sp_158811z6461, Sp_158811z6462, Sp_158811z6506, Sp_158890_sofu, Sp_159260_xkqq, Sp_159270_mwzd, Sp_159380_hemo, Sp_159440_mytr, Sp_159481z6537, Sp_159500_ernw, Sp_159540_ctqz, Sp_159760_yzzj, Sp_159851z6560, Sp_160211z6587, Sp_160310_okkc, Sp_160641z6618, Sp_160711z6624, Sp_160900_eqah, Sp_160931z6635, Sp_160990_pjms, Sp_161310_npun, Sp_161311z6651, Sp_161361z6654, Sp_161680_twzc, Sp_162010_zcga,
Sp_162140_zcgo, Sp_162320_fiuz, Sp_162480_epto, Sp_162670_hzuh, Sp_162671z6703, Sp_162680_grhq, Sp_162700_tyur, Sp_162740_dgrf, Sp_162770_hxeq, Sp_162790_szaz, Sp_162921z6723, Sp_162970_sgzq, Sp_162971z6730, Sp_163020_ccys, Sp_163030_xjsc, Sp_163140_rtzf, Sp_163270_trzc, Sp_163440_fyrr, Sp_163580_xsox, Sp_163620_yutp, Sp_163811z6804, Sp_163911z6837, Sp_163920_xfzg, Sp_164070_gtnd, Sp_164231z6857,
Sp_164241z6859, Sp_164281z6872, Sp_164281z6891, Sp_164291z6915, Sp_164301z6937, Sp_164521z6986, Sp_164610_dect, Sp_164690_gadr, Sp_164750_cxus, Sp_164781z7006, Sp_164781z7007, Sp_164781z7009, Sp_164781z7029, Sp_164781z7030, Sp_164791z7034, Sp_164801z7077, Sp_164801z7086, Sp_164801z7092, Sp_164801z7093, Sp_164801z7099, Sp_164890_xeko, Sp_164891z7139, Sp_165251z7159, Sp_165340_rkso, Sp_165601z7175,
Sp_165720_otsh, Sp_165840_zcoe, Sp_165961z7229, Sp_166201z7245, Sp_166211z7248, Sp_166320_mrji, Sp_166480_ioic, Sp_166570_usfs, Sp_166630_hnpo, Sp_166641z7279, Sp_166830_tofk, Sp_167161z7297, Sp_167220_qptx, Sp_167391z7342, Sp_167411z7344, Sp_167430_cerj, Sp_167540_nhuc, Sp_167541z7349, Sp_167600_ihuc, Sp_168321z7387, Sp_168410_zhxn, Sp_168450_deic, Sp_168560_ygch, Sp_168610_ynpz, Sp_168750_akoy,
Sp_168900_zjjg, Sp_169040_hhjy, Sp_169371z7426, Sp_169571z7437, Sp_169580_qitj, Sp_169660_pfuc, Sp_169670_ggaz, Sp_169790_ixyo, Sp_169820_qrsr, Sp_169920_uqct, Sp_170170_qnqe, Sp_170481z7488, Sp_170600_itzx, Sp_170790_ensg, Sp_170960_fnqi, Sp_171150_zken, Sp_171160_fxje, Sp_171230_ofyw, Sp_171231z7518, Sp_171380_yeqe, Sp_171400_xwyc, Sp_171450_rfaj, Sp_171501z7602, Sp_171651z7640, Sp_171890_xdjm,
Sp_171950_fisf, Sp_172030_rprf, Sp_172200_jjmq, Sp_172270_hifc, Sp_172601z7725, Sp_172650_gazr, Sp_172720_tdrs, Sp_173110_eqfa, Sp_173140_hyqm, Sp_173230_myur, Sp_173440_noph, Sp_173490_ijks, Sp_173610_xcjt, Sp_173750_ixxo, Sp_173990_nfoi, Sp_174120_heon, Sp_174130_snxh, Sp_174810_cpww, Sp_174840_yxip, Sp_174881z7933, Sp_175130_zkyx, Sp_175201z7958, Sp_175340_pxjh, Sp_175630_upjm, Sp_175890_uffx,
Sp_176041z8004, Sp_176440_onxp, Sp_176470_uype, Sp_176571z8048, Sp_176670_gxpo, Sp_176820_rife, Sp_177300_oqdd, Sp_177370_wfke, Sp_177480_jtzs, Sp_177510_rknn, Sp_177550_dkcj, Sp_177551z8090, Sp_177680_iqhe, Sp_177691z8101, Sp_177951z8116, Sp_178041z8123, Sp_178200_ceim, Sp_178290_jnst, Sp_178340_ghxy, Sp_178790_yazt, Sp_178840_tinf, Sp_178860_kdta, Sp_178871z8171, Sp_178890_rcyq, Sp_179000_umcq,
Sp_179040_kugt, Sp_179130_ktkz, Sp_179340_judq, Sp_179510_xfpp, Sp_179750_gkri, Sp_179871z8249, Sp_180020_fkus, Sp_180220_rfqg, Sp_180260_qrud, Sp_180580_hych, Sp_180681z8380, Sp_180730_tnsu, Sp_180740_resy, Sp_180920_fgze, Sp_180921z8402, Sp_181270_mppe, Sp_181320_uqrf, Sp_181500_qkyn, Sp_181560_xpxz, Sp_181600_gxde, Sp_181820_djjj, Sp_181981z8486, Sp_182041z8496, Sp_182050_sppg, Sp_182121z8511,
Sp_182220_jxzj, Sp_182280_tkdu, Sp_182481z8535, Sp_182500_xyfi, Sp_182680_dmom, Sp_182681z8541, Sp_183111z8572, Sp_183130_gwsx, Sp_183131z8627, Sp_183131z8628, Sp_183151z8636, Sp_183151z8646, Sp_183600_kprw, Sp_183710_tody, Sp_183721z8719, Sp_183760_fsoz, Sp_183980_psck, Sp_184000_eoxe, Sp_184001z8783, Sp_184001z8784, Sp_184001z8789, Sp_184001z8790, Sp_184121z8850, Sp_184121z8865, Sp_184141z8881,
Sp_184310_jgnc, Sp_184420_sipd, Sp_184440_zjec, Sp_184790_jfpp, Sp_184801z8934, Sp_184880_fxcz, Sp_185001z8946, Sp_185020_zteh, Sp_185030_irxh, Sp_185061z8954, Sp_185281z8970, Sp_185370_kroq, Sp_185500_jfmx, Sp_185710_ihwg, Sp_185850_krch, Sp_186141z9019, Sp_186271z9035, Sp_186271z9037, Sp_186321z9043, Sp_186330_uinm, Sp_186371z9049, Sp_186431z9060, Sp_186480_ipmh, Sp_186590_unej, Sp_186991z9102,
Sp_187020_oxmk, Sp_187070_ccyz, Sp_187071z9123, Sp_187180_iztr, Sp_187220_zcpw, Sp_187221z9144, Sp_187730_xizi, Sp_187820_snmf, Sp_187901z9173, Sp_187941z9187, Sp_187941z9192, Sp_187941z9193, Sp_187951z9197, Sp_187951z9199, Sp_188110_pffs, Sp_188430_qdrq, Sp_188520_curt, Sp_188691z9291, Sp_188791z9311, Sp_189300_ukuc, Sp_189370_wgct, Sp_189470_ofkj, Sp_189591z9420, Sp_189620_irkq, Sp_189721z9465,
Sp_189780_nsyc, Sp_189790_rzyz, Sp_189821z9521, Sp_189850_peju, Sp_189870_akrj, Sp_190170_amzo, Sp_190230_hppc, Sp_191221z9711, Sp_191700_ukrj, Sp_191820_ndfx, Sp_191821z9759, Sp_191840_weef, Sp_192250_ucnp, Sp_192390_wsen, Sp_192461z9851, Sp_192550_guid, Sp_192680_ikog, Sp_192820_yzuj, Sp_192891z9939, Sp_192990_fnup, Sp_193120_trsy, Sp_193280_taaj, Sp_193320_fugt, Sp_193390_qjyj, Sp_193600_ydow,
Sp_193610_umqg, Sp_193760_uwew, Sp_194020_jsos, Sp_194110_yreh, Sp_194190_hxqe, Sp_194300_miud, Sp_194310_gize, Sp_194331z10065, Sp_194360_tnoh, Sp_194421z10073, Sp_194600_ssqa, Sp_194601z10085, Sp_194711z10099, Sp_194731z10100, Sp_194811z10143, Sp_195131z10175, Sp_195291z10193, Sp_195340_mcpp, Sp_195410_pmxz, Sp_195430_uwex, Sp_195631z10225, Sp_195641z10266, Sp_195641z10268, Sp_195651z10281, Sp_195651z10286,
Sp_195780_zwpc, Sp_195850_rayu, Sp_195940_wxuh, Sp_196181z10351, Sp_196480_djyn, Sp_196540_pftx, Sp_196560_wdyc, Sp_196701z10390, Sp_196711z10391, Sp_196780_fijm, Sp_196881z10406, Sp_196930_kncu, Sp_196931z10412, Sp_197351z10455, Sp_197360_ojxs, Sp_197361z10482, Sp_197400_tptq, Sp_197411z10487, Sp_197531z10521, Sp_197551z10547, Sp_197551z10548, Sp_197561z10559, Sp_197600_yoay, Sp_197720_oynz, Sp_197891z10602,
Sp_197910_xwai, Sp_198030_kfop, Sp_198040_gikm, Sp_198131z10639, Sp_198150_ohsc, Sp_198281z10651, Sp_198400_ifdq, Sp_198440_zxys, Sp_198720_xhwm, Sp_198781z10695, Sp_199031z10718, Sp_199031z10719, Sp_199031z10721, Sp_199051z10751, Sp_199080_cint, Sp_199370_jhju, Sp_199440_akoo, Sp_199480_diyp, Sp_199571z10808, Sp_199571z10809, Sp_199571z10811, Sp_199581z10832, Sp_199581z10847, Sp_199581z10852, Sp_199581z10853,
Sp_199591z10887, Sp_199591z10895, Sp_199591z10896, Sp_199881z10949, Sp_199910_ngzm, Sp_199990_yiig, Sp_200001z10969, Sp_200140_rcgr, Sp_200340_cswg, Sp_200401z10993, Sp_200510_qzcm, Sp_200661z11022, Sp_200730_nxuk, Sp_200771z11031, Sp_201530_comt, Sp_201650_jayx, Sp_201741z11127, Sp_201880_jsau, Sp_202060_tqmm, Sp_202260_nmdf, Sp_202361z11203, Sp_202371z11208, Sp_202410_fkpm, Sp_202590_srrs, Sp_202800_tyxu,
Sp_202921z11264, Sp_202921z11272, Sp_202921z11275, Sp_202921z11311, Sp_202921z11314, Sp_202921z11329, Sp_202921z11331, Sp_202921z11383, Sp_202921z11387, Sp_202921z11399, Sp_202921z11400, Sp_202921z11433, Sp_202921z11447, Sp_202931z11457, Sp_202931z11466, Sp_202931z11467, Sp_203171z11526, Sp_203180_aisi, Sp_203210_fudp, Sp_203280_xfcj, Sp_203360_nmyr, Sp_203510_prnc, Sp_203551z11599, Sp_203840_xtfr, Sp_203981z11672,
Sp_204001z11681, Sp_204090_jgfu, Sp_204140_rroy, Sp_204290_twkf, Sp_204411z11727, Sp_204411z11728, Sp_204421z11748, Sp_204431z11759, Sp_204480_fkeu, Sp_204541z11767, Sp_204541z11773, Sp_204541z11793, Sp_204580_ppdp, Sp_204600_ocyf, Sp_204780_ikto, Sp_204870_rxmr, Sp_204961z11861, Sp_205051z11866, Sp_205091z11887, Sp_205421z11922, Sp_205430_kiad, Sp_205470_wkzz, Sp_205510_zjpy, Sp_205690_wjat, Sp_205790_jtey,
Sp_205890_dnsr, Sp_206041z12001, Sp_206100_zyhd, Sp_206241z12030, Sp_206340_zugc, Sp_206571z12071, Sp_206660_rxry, Sp_206710_gmkh, Sp_206721z12090, Sp_206730_wwti, Sp_207140_more, Sp_207280_wkyo, Sp_207341z12152, Sp_207420_nutt, Sp_207441z12166, Sp_207631z12203, Sp_207720_dqhf, Sp_207801z12235, Sp_207820_czwc, Sp_207821z12289, Sp_207821z12292, Sp_207821z12298, Sp_207821z12314, Sp_207821z12325, Sp_207821z12332,
Sp_207821z12337, Sp_207821z12364, Sp_207821z12366, Sp_207821z12372, Sp_207821z12402, Sp_207821z12413, Sp_207821z12414, Sp_207821z12416, Sp_207821z12417, Sp_207831z12426, Sp_207841z12440, Sp_207981z12471, Sp_208001z12482, Sp_208001z12483, Sp_208031z12546, Sp_208031z12547, Sp_208031z12560, Sp_208031z12587, Sp_208041z12603, Sp_208041z12610, Sp_208041z12641, Sp_208041z12642, Sp_208041z12653, Sp_208041z12662, Sp_208041z12679,
Sp_208121z12894, Sp_208121z12895, Sp_208121z12903, Sp_208121z12907, Sp_208141z12946, Sp_208170_amtk, Sp_208181z13014, Sp_208181z13056, Sp_208181z13082, Sp_208191z13121, Sp_208201z13169, Sp_208201z13170, Sp_208201z13184, Sp_208201z13210, Sp_208211z13232, Sp_208211z13251, Sp_208211z13252, Sp_208211z13258, Sp_208231z13304, Sp_208231z13312, Sp_208231z13314, Sp_208231z13331, Sp_208231z13332, Sp_208231z13345, Sp_208231z13396,
Sp_208231z13398, Sp_208231z13400, Sp_208231z13401, Sp_208231z13414, Sp_208231z13433, Sp_208231z13435, Sp_208231z13436, Sp_208241z13467, Sp_208241z13468, Sp_208241z13478, Sp_208251z13517, Sp_208251z13518, Sp_208251z13522, Sp_208251z13555, Sp_208251z13570, Sp_208260_znrf, Sp_208261z13625, Sp_208261z13628, Sp_208271z13644, Sp_208351z13751, Sp_208391z13829, Sp_208391z13884, Sp_208431z13905, Sp_208431z13930, Sp_208431z13931,
Sp_208431z13934, Sp_208431z13948, Sp_208441z13970, Sp_208441z13975, Sp_208441z13976, Sp_208441z13980, Sp_208441z13982, Sp_208441z13988, Sp_208451z14009, Sp_208481z14101, Sp_208491z14156, Sp_208491z14174, Sp_208571z14367, Sp_208571z14368, Sp_208571z14408, Sp_208591z14463, Sp_208591z14471, Sp_208591z14539, Sp_208591z14552, Sp_208671z14701, Sp_208691z14750, Sp_208731z14803, Sp_208741z14827, Sp_208761z14847, Sp_208761z14849,
Sp_208761z14855, Sp_208781z14943, Sp_208781z14963, Sp_208781z14964, Sp_208781z15007, Sp_208801z15116, Sp_208801z15126, Sp_208801z15135, Sp_208801z15137, Sp_208801z15138, Sp_208801z15143, Sp_208801z15146, Sp_208801z15147, Sp_208821z15175, Sp_208851z15270, Sp_208860_dico, Sp_208871z15316, Sp_208951z15423, Sp_208951z15463, Sp_208971z15504, Sp_208971z15529, Sp_208971z15531, Sp_208980_qysm, Sp_208981z15546, Sp_208981z15547,
Sp_209031z15601, Sp_209031z15621, Sp_209031z15622, Sp_209041z15644, Sp_209061z15666, Sp_209061z15667, Sp_209071z15694, Sp_209231z15949, Sp_209241z15995, Sp_209261z16032, Sp_209271z16094, Sp_209331z16144, Sp_209551z16306, Sp_209601z16370, Sp_209601z16371, Sp_209721z16501, Sp_209721z16509, Sp_209751z16527, Sp_209751z16530, Sp_209761z16543, Sp_209810_wuzr, Sp_209811z16584, Sp_209811z16585, Sp_209871z16648, Sp_209981z16729,
Sp_210011z16776, Sp_210080_egkk, Sp_210141z16809, Sp_210271z16869, Sp_210281z16910, Sp_210420_kqhq, Sp_210521z17132, Sp_210571z17176, Sp_210621z17214, Sp_210940_ufdh, Sp_211120_eafa, Sp_211130_pyct, Sp_211131z17387, Sp_211201z17392, Sp_211320_xhiz, Sp_211361z17471, Sp_211521z17577, Sp_211551z17596, Sp_211551z17604, Sp_211691z17654, Sp_212151z17864, Sp_212270_qapk, Sp_212371z17955, Sp_212371z17960, Sp_212420_hyut,
Sp_212460_yudp, Sp_212561z18010, Sp_212581z18023, Sp_212600_qzie, Sp_212710_rrpr, Sp_212990_zwms, Sp_213030_wcxj, Sp_213151z18101, Sp_213610_esrh, Sp_213730_onwy, Sp_213810_qrrd, Sp_214011z18253, Sp_214091z18283, Sp_214311z18338, Sp_214400_erpf, Sp_214531z18395, Sp_215240_anoz, Sp_215361z18505, Sp_215530_teit, Sp_215910_xzds, Sp_216001z18564, Sp_216170_eafc, Sp_216991z18623, Sp_216991z18624
